One subsystem of EMBL GEMs Thermaerobacter marianensis DSM 12885, a genome-scale metabolic model of Thermaerobacter marianensis DSM 12885: 3 reactions and 2 genes.
The model file names no subsystems; reactions are grouped by the subsystem or pathway that their identifiers have in BiGG, VMH, KEGG or MetaCyc, so a group may be only a fragment of its pathway.

1. ACP1 FMN, EC 3.1.3.2
   FMN + H2O → Phosphate + Riboflavin  (cytosol)
   Genes: WP_013495510.1

2. GTP cyclohydrolase II
   GTP + 3 H2O → Formate + 2 H+ + Diphosphate + 2 5 Diamino 6 hydroxy 4 5 phosphoribosylamino pyrimidine  (cytosol)
   Genes: WP_013495833.1

3. Diaminohydroxyphosphoribosylaminopyrimidine deaminase
   H+ + H2O + 2 5 Diamino 6 hydroxy 4 5 phosphoribosylamino pyrimidine → 5-Amino-6-(5'-phosphoribosylamino)uracil + Ammonium  (cytosol)

Subsystem: Riboflavin metabolism